Pathway: Biosynthesis of siderophore group nonribosomal peptides - Xanthomonas citri subsp. citri 306
KEGG pathway xac01053
Organism: Xanthomonas citri subsp. citri 306 (Prokaryotes > Bacteria > other Gammaproteobacteria > Xanthomonas)
Projected from a reference pathway through KEGG orthologs, so not all of it need apply to this organism.
Class: Metabolism > Metabolism of terpenoids and polyketides

[Reactions]
2,3-Dihydroxybenzoate => Enterochelin. 6 ATP + 3 2,3-Dihydroxybenzoate + 3 L-Serine <=> Enterochelin + 6 AMP + 6 Diphosphate (R07644, EC 6.3.2.14). Catalysed by L-serine---[L-seryl-carrier protein] ligase: entF (XAC3922).

[Compounds on the reference map, across all species]
Citrate; 2,3-Dihydroxybenzoate; 3,4-Dihydroxybenzoate; Chorismate; Spermidine; Salicylate; Isochorismate; 3-Dehydroshikimate; (2S,3S)-2,3-Dihydro-2,3-dihydroxybenzoate; Enterochelin; Vibriobactin; Pyochelin; Yersiniabactin; Mycobactin S; Corynebactin; Myxochelin A; Myxochelin B; 3,4-Dihydroxybenzoyl-[aryl-carrier protein]; (3,4-Dihydroxybenzoyl)adenylate; N-Citryl-spermidine; N1-(3,4-Dihydroxybenzoyl)-N8-citryl spermidine; N8,N'8-Citryl-bis(spermidine); N1-(3,4-Dihydroxybenzoyl)-N8,N'8-citryl-bis(spermidine); Petrobactin

[Related pathways]
Phenylalanine, tyrosine and tryptophan biosynthesis
